KDO(2)-lipid A biosynthesis in Niveispirillum lacus

Class: Glycolipid biosynthesis. Proteins placed by automatic annotation (unreviewed entries).

Other members. Genes: acpP (CHU95_18170, A0A255YU25)
